Glyoxylate and dicarboxylate metabolism in Hymenobacter gelipurpurascens DSM 11116
Subsystem of EMBL GEMs Hymenobacter gelipurpurascens DSM 11116, a genome-scale metabolic model of Hymenobacter gelipurpurascens DSM 11116. It holds 3 reactions and 4 genes.
The model file names no subsystems; reactions are grouped by the subsystem or pathway that their identifiers have in BiGG, VMH, KEGG or MetaCyc, so a group may be only a fragment of its pathway.

reaction | equation | compartment | EC | gene rule | PMID
Glycolate oxidase | Glycolate + O2 => Glyoxylate + Hydrogen peroxide | cytosol | 1.1.3.15 | WP_088843314.1 | -
Glyoxylate oxidase | Glyoxylate + H2O + Nicotinamide adenine dinucleotide => 2 H+ + Nicotinamide adenine dinucleotide - reduced + Oxalate | cytosol | - | WP_088843420.1 or WP_088844514.1 | -
Glycine oxidase | Glycine + H2O + O2 => Glyoxylate + Hydrogen peroxide + Ammonium | cytosol | 1.4.3.19, 1.4.3.3 | WP_088843610.1 | -